Selenocompound metabolism in Pyrobaculum oguniense (strain DSM 13380 / JCM 10595 / TE7)
Subsystem of Path2Models BMID000000142021, a genome-scale metabolic model of Pyrobaculum oguniense (strain DSM 13380 / JCM 10595 / TE7). It holds 5 reactions and 5 genes.
The model assigns no subsystems; reactions are grouped by the KEGG pathway of their KEGG reaction, so a group may be only a fragment of its pathway. Arrows are two-way because the pipeline did not curate directions.

1. Hydrogen selenide:NADP+ oxidoreductase (MNXR15372_i), EC 1.8.1.2, 1.8.1.9
   2 H(+) + 3 H2O + 3 NADP(+) + hydrogen selenide <=> 5 H(+) + selenous acid + 3 NADPH  (intracellular)
   Genes: Pogu_1560 or Pogu_1832

2. ATP:selenate adenylyltransferase (MNXR55908_i), EC 2.7.7.4
   2 H(+) + selenic acid + ATP <=> 2 H(+) + diphosphate(3-) + adenosine 5'-phosphoselenate  (intracellular)
   Genes: Pogu_0981

3. Selenomethionine:tRNAMet ligase (AMP-forming) (MNXR59708_i), EC 6.1.1.10
   diphosphate(3-) + AMP + Sem-tRNA(Met) <=> L-selenomethionine + ATP + tRNA(Met)  (intracellular)
   Genes: Pogu_0898

4. 5-methyltetrahydropteroyltri-L-glutamate:L-selenohomocysteine Se-methyltransferase (MNXR61122_i), EC 2.1.1.13, 2.1.1.14
   5 H(+) + L-selenomethionine + tetrahydropteroyltri-L-glutamate(4-) <=> 5 H(+) + selenohomocysteine + 5-methyltetrahydropteroyltri-L-glutamate(4-)  (intracellular)
   Genes: Pogu_1206

5. methaneselenol:NADP+ oxidoreductase (MNXR61128_i), EC 1.8.1.9
   2 H2O + 2 NADP(+) + methylselenol <=> 2 H(+) + Methylselenic acid + 2 NADPH  (intracellular)
   Genes: Pogu_1560 or Pogu_1832